Pathway: Cyanoamino acid metabolism - Candidatus Vallotiella hemipterorum
KEGG pathway vtr00460
Organism: Candidatus Vallotiella hemipterorum (Prokaryotes > Bacteria > Betaproteobacteria > Vallotiella)
Genes are placed on KEGG's reference pathway by orthology. The organism may not use every step.
Class: Metabolism > Metabolism of other amino acids

## Reactions
- L-Asparagine => L-Aspartate. L-Asparagine + H2O <=> L-Aspartate + Ammonia (R00485, EC 3.5.1.1). Catalysed by L-asparaginase: ansB (MYVALT_F_03590).
- Glycine <=> L-Serine. 5,10-Methylenetetrahydrofolate + Glycine + H2O <=> Tetrahydrofolate + L-Serine (R00945, EC 2.1.2.1). Catalysed by glycine hydroxymethyltransferase: glyA1 (MYVALT_F_02210).

## Compounds on the reference map, across all species
Ammonia; Glycine; L-Aspartate; L-Serine; L-Phenylalanine; L-Tyrosine; L-Cysteine; L-Asparagine; L-Valine; Glutamate; L-Isoleucine; Formamide; Mandelonitrile; Prunasin; Hydrogen cyanide; Alanine; Linamarin; 3-Cyano-L-alanine; Acetone cyanohydrin; N-Hydroxy-L-tyrosine; (E)-2-Methylpropanal oxime; (S)-4-Hydroxymandelonitrile; (E)-4-Hydroxyphenylacetaldoxime; Dhurrin; 3-Aminopropiononitrile; gamma-Glutamyl-beta-cyanoalanine; alpha-Aminopropiononitrile; gamma-Amino-gamma-cyanobutanoate; gamma-Glutamyl-beta-aminopropiononitrile; Amygdalin; Lotaustralin; N,N-Dihydroxy-L-tyrosine; Phenylacetonitrile; (Z)-Phenylacetaldehyde oxime; (2R)-2-Hydroxy-2-methylbutanenitrile; (E)-2-Methylbutanal oxime; N-Hydroxy-L-phenylalanine; (E)-Phenylacetaldoxime; N,N-Dihydroxy-L-phenylalanine; N-Hydroxy-L-isoleucine; N,N-Dihydroxy-L-isoleucine; (Z)-2-Methylbutanal oxime; N-Hydroxy-L-valine; N,N-Dihydroxy-L-valine; (Z)-2-Methylpropanal oxime

## Related pathways
- Alanine, aspartate and glutamate metabolism; Glycine, serine and threonine metabolism; Cysteine and methionine metabolism; Valine, leucine and isoleucine biosynthesis; Tyrosine metabolism; Phenylalanine metabolism; Selenocompound metabolism; D-Amino acid metabolism; Glutathione metabolism
